# Cell wall organisation > cellulose > cellulose-hemicellulose network assembly > regulatory protein (CTL)

Organism: Sorghum bicolor
Source: MapMan bin assignment (PLAZA 5.0)

Genes assigned to this bin (2):
- LOC8054752 (chitinase-like protein 1)
- LOC8081350 (chitinase-like protein 1)

Identifier: 21.1.2.1
Parent bin: Cell wall organisation > cellulose > cellulose-hemicellulose network assembly
